Organism: Jiangella rhizosphaerae. Proteins placed by automatic annotation (unreviewed entries).

Member: D-alanine--D-alanine ligase (EC 6.3.2.4). Genes: ddl (DY240_24580, A0A418KJC5), ddl (DY240_18475, A0A418KMU3), ddl (DY240_14675, A0A418KPV8)
  2 D-alanine + ATP = D-alanyl-D-alanine + ADP + phosphate + H(+) [RHEA:11224]
Member: UDP-N-acetylmuramate dehydrogenase (EC 1.3.1.98). Genes: murB (DY240_10375, A0A418KS55)
  UDP-N-acetyl-alpha-D-muramate + NADP(+) = UDP-N-acetyl-3-O-(1-carboxyvinyl)-alpha-D-glucosamine + NADPH + H(+) [RHEA:12248]
Member: glutamate racemase (EC 5.1.1.3). Genes: murI (DY240_00445, A0A418KYF2)
  L-glutamate = D-glutamate [RHEA:12813]
Member: UDP-N-acetylmuramoyl-L-alanine--D-glutamate ligase (EC 6.3.2.9). Genes: murD (DY240_02655, A0A418KWB0)
  UDP-N-acetyl-alpha-D-muramoyl-L-alanine + D-glutamate + ATP = UDP-N-acetyl-alpha-D-muramoyl-L-alanyl-D-glutamate + ADP + phosphate + H(+) [RHEA:16429]
Member: UDP-N-acetylglucosamine 1-carboxyvinyltransferase (EC 2.5.1.7). Genes: murA (DY240_00040, A0A418KXP9)
  phosphoenolpyruvate + UDP-N-acetyl-alpha-D-glucosamine = UDP-N-acetyl-3-O-(1-carboxyvinyl)-alpha-D-glucosamine + phosphate [RHEA:18681]
Member: UDP-N-acetylmuramate--L-alanine ligase (EC 6.3.2.8). Genes: murC (DY240_02670, A0A418KX73)
  UDP-N-acetyl-alpha-D-muramate + L-alanine + ATP = UDP-N-acetyl-alpha-D-muramoyl-L-alanine + ADP + phosphate + H(+) [RHEA:23372]
Member: UDP-N-acetylmuramoyl-tripeptide--D-alanyl-D-alanine ligase (EC 6.3.2.10). Genes: murF (DY240_02645, A0A418KW50)
  D-alanyl-D-alanine + UDP-N-acetyl-alpha-D-muramoyl-L-alanyl-gamma-D-glutamyl-meso-2,6-diaminopimelate + ATP = UDP-N-acetyl-alpha-D-muramoyl-L-alanyl-gamma-D-glutamyl-meso-2,6-diaminopimeloyl-D-alanyl-D-alanine + ADP + phosphate + H(+) [RHEA:28374]
Member: phospho-N-acetylmuramoyl-pentapeptide-transferase (EC 2.7.8.13). Genes: mraY (DY240_02650, A0A418KX52)
  UDP-N-acetyl-alpha-D-muramoyl-L-alanyl-gamma-D-glutamyl-meso-2,6-diaminopimeloyl-D-alanyl-D-alanine + di-trans,octa-cis-undecaprenyl phosphate = di-trans,octa-cis-undecaprenyl diphospho-N-acetyl-alpha-D-muramoyl-L-alanyl-D-glutamyl-meso-2,6-diaminopimeloyl-D-alanyl-D-alanine + UMP [RHEA:28386]
Member: undecaprenyldiphospho-muramoylpentapeptide beta-N-acetylglucosaminyltransferase (EC 2.4.1.227). Genes: murG (DY240_02665, A0A418KWA0)
  di-trans,octa-cis-undecaprenyl diphospho-N-acetyl-alpha-D-muramoyl-L-alanyl-D-glutamyl-meso-2,6-diaminopimeloyl-D-alanyl-D-alanine + UDP-N-acetyl-alpha-D-glucosamine = di-trans,octa-cis-undecaprenyl diphospho-[N-acetyl-alpha-D-glucosaminyl-(1->4)]-N-acetyl-alpha-D-muramoyl-L-alanyl-D-glutamyl-meso-2,6-diaminopimeloyl-D-alanyl-D-alanine + UDP + H(+) [RHEA:31227]
Other members. Genes: murJ (DY240_29660, A0A418KGN3), DY240_25040 (A0A418KJ39), DY240_06855 (A0A418KU99), DY240_02010 (A0A418KWP1), DY240_02640 (A0A418KXF9)

Pathway: peptidoglycan biosynthesis (cell wall biogenesis) in Jiangella rhizosphaerae.
